A KEGG organism pathway
Organism: Caulobacter henricii (Prokaryotes > Bacteria > Alphaproteobacteria > Caulobacter)
Derived from the reference map by orthology, which does not show that the pathway is active here.

Reaction sequence 1
(1) Propanoyl-CoA => (S)-Methylmalonyl-CoA. ATP + Propanoyl-CoA + HCO3- <=> ADP + Orthophosphate + (S)-Methylmalonyl-CoA (R01859, EC 6.4.1.3). Catalysed by propionyl-CoA carboxylase alpha subunit: AQ619_10565; propionyl-CoA carboxylase beta subunit: AQ619_06450.
(2) (S)-Methylmalonyl-CoA <=> (R)-Methylmalonyl-CoA. (R)-Methylmalonyl-CoA <=> (S)-Methylmalonyl-CoA (R02765, EC 5.1.99.1). Catalysed by methylmalonyl-CoA/ethylmalonyl-CoA epimerase: AQ619_08570.
(3) (R)-Methylmalonyl-CoA <=> Succinyl-CoA (R00833, EC 5.4.99.2). Catalysed by methylmalonyl-CoA mutase: AQ619_05495, AQ619_05500.

Reaction sequence 2 (genes listed for only part of it)
(1) L-Leucine <=> 4-Methyl-2-oxopentanoate. L-Leucine + 2-Oxoglutarate <=> 4-Methyl-2-oxopentanoate + L-Glutamate (R01090, EC 2.6.1.42). Catalysed by branched-chain amino acid aminotransferase: AQ619_05060.
(2) 4-Methyl-2-oxopentanoate + Enzyme N6-(lipoyl)lysine => [Dihydrolipoyllysine-residue (2-methylpropanoyl)transferase] S-(3-methylbutanoyl)dihydrolipoyllysine. Reaction R07601 then R07602. No gene is listed for this step.
(3) [Dihydrolipoyllysine-residue (2-methylpropanoyl)transferase] S-(3-methylbutanoyl)dihydrolipoyllysine => 3-Methylbutanoyl-CoA + Enzyme N6-(dihydrolipoyl)lysine. Reaction R04097. No gene is listed for this step.
(4) Enzyme N6-(dihydrolipoyl)lysine => Enzyme N6-(lipoyl)lysine. Enzyme N6-(dihydrolipoyl)lysine + NAD+ <=> Enzyme N6-(lipoyl)lysine + NADH + H+ (R07618, EC 1.8.1.4). Catalysed by dihydrolipoyl dehydrogenase: AQ619_15590, AQ619_08890.
(5) From the product of step 3: 3-Methylbutanoyl-CoA => 3-Methylcrotonyl-CoA. 3-Methylbutanoyl-CoA + FAD <=> 3-Methylcrotonyl-CoA + FADH2 (R04095, EC 1.3.8.4, 1.3.8.7). Catalysed by acyl-CoA dehydrogenase: AQ619_01575, AQ619_05765, AQ619_04935, AQ619_16165, AQ619_02640; isovaleryl-CoA dehydrogenase: AQ619_10525.
(6) 3-Methylcrotonyl-CoA => 3-Methylglutaconyl-CoA. ATP + 3-Methylcrotonyl-CoA + HCO3- <=> ADP + Orthophosphate + 3-Methylglutaconyl-CoA (R04138, EC 6.4.1.4). Catalysed by 3-methylcrotonyl-CoA carboxylase alpha subunit: AQ619_10490; 3-methylcrotonyl-CoA carboxylase beta subunit: AQ619_10510.
(7) 3-Methylglutaconyl-CoA <=> (S)-3-Hydroxy-3-methylglutaryl-CoA. (S)-3-Hydroxy-3-methylglutaryl-CoA <=> 3-Methylglutaconyl-CoA + H2O (R02085, EC 4.2.1.18). Catalysed by methylglutaconyl-CoA hydratase: AQ619_10500.
(8) (S)-3-Hydroxy-3-methylglutaryl-CoA => Acetoacetate. (S)-3-Hydroxy-3-methylglutaryl-CoA <=> Acetyl-CoA + Acetoacetate (R01360, EC 4.1.3.4). Catalysed by hydroxymethylglutaryl-CoA lyase: AQ619_02330.

Further reactions
L-Leucine <=> 4-Methyl-2-oxopentanoate. L-Leucine + H2O + NAD+ <=> 4-Methyl-2-oxopentanoate + Ammonia + NADH + H+ (R01088, EC 1.4.1.9). Catalysed by leucine dehydrogenase: AQ619_11695.
(S)-2-Methylbutanoyl-CoA => 2-Methylbut-2-enoyl-CoA. (S)-2-Methylbutanoyl-CoA + Acceptor <=> 2-Methylbut-2-enoyl-CoA + Reduced acceptor (R03172, EC 1.3.8.7). Catalysed by acyl-CoA dehydrogenase: AQ619_01575, AQ619_05765, AQ619_04935, AQ619_16165, AQ619_02640.
2-Methylbut-2-enoyl-CoA => (2S,3S)-3-Hydroxy-2-methylbutanoyl-CoA. (2S,3S)-3-Hydroxy-2-methylbutanoyl-CoA <=> 2-Methylbut-2-enoyl-CoA + H2O (R04204, EC 4.2.1.17). Catalysed by 3-hydroxyacyl-CoA dehydrogenase / enoyl-CoA hydratase / 3-hydroxybutyryl-CoA epimerase: AQ619_16785.
(2S,3S)-3-Hydroxy-2-methylbutanoyl-CoA <=> 2-Methylacetoacetyl-CoA. (2S,3S)-3-Hydroxy-2-methylbutanoyl-CoA + NAD+ <=> 2-Methylacetoacetyl-CoA + NADH + H+ (R04203, EC 1.1.1.35). Catalysed by 3-hydroxyacyl-CoA dehydrogenase / enoyl-CoA hydratase / 3-hydroxybutyryl-CoA epimerase: AQ619_16785.
Acetyl-CoA <=> Acetoacetyl-CoA. 2 Acetyl-CoA <=> CoA + Acetoacetyl-CoA (R00238, EC 2.3.1.9). Catalysed by acetyl-CoA C-acetyltransferase: AQ619_13235, AQ619_05740, AQ619_09685, AQ619_03580, AQ619_02370, AQ619_16200, AQ619_08375, AQ619_16780.
2-Methylpropanoyl-CoA => 2-Methylprop-2-enoyl-CoA. 2-Methylpropanoyl-CoA + Acceptor <=> 2-Methylprop-2-enoyl-CoA + Reduced acceptor (R02661, EC 1.3.8.7). Catalysed by acyl-CoA dehydrogenase: AQ619_01575, AQ619_05765, AQ619_04935, AQ619_16165, AQ619_02640.
2-Methylprop-2-enoyl-CoA => (S)-3-Hydroxyisobutyryl-CoA. 2-Methylprop-2-enoyl-CoA + H2O <=> (S)-3-Hydroxyisobutyryl-CoA (R04224, EC 4.2.1.17). Catalysed by 3-hydroxyacyl-CoA dehydrogenase / enoyl-CoA hydratase / 3-hydroxybutyryl-CoA epimerase: AQ619_16785.
(S)-3-Hydroxyisobutyrate <=> (S)-Methylmalonate semialdehyde. (S)-3-Hydroxyisobutyrate + NAD+ <=> (S)-Methylmalonate semialdehyde + NADH + H+ (R05066, EC 1.1.1.31). Catalysed by 3-hydroxyisobutyrate dehydrogenase: AQ619_10055, AQ619_09985.
(S)-Methylmalonate semialdehyde => Methylmalonate. (S)-Methylmalonate semialdehyde + NAD+ + H2O <=> Methylmalonate + NADH + H+ (R03869, EC 1.2.1.3). Catalysed by aldehyde dehydrogenase (NAD+): AQ619_01955.
3-Methylcrotonyl-CoA <=> 3-Hydroxyisovaleryl-CoA. 3-Hydroxyisovaleryl-CoA <=> 3-Methylcrotonyl-CoA + H2O (R04137, EC 4.2.1.17). Catalysed by 3-hydroxyacyl-CoA dehydrogenase / enoyl-CoA hydratase / 3-hydroxybutyryl-CoA epimerase: AQ619_16785.
Acetoacetate <=> Acetoacetyl-CoA. Succinyl-CoA + Acetoacetate <=> Succinate + Acetoacetyl-CoA (R00410, EC 2.8.3.5). Catalysed by 3-oxoacid CoA-transferase subunit A: AQ619_00675; 3-oxoacid CoA-transferase subunit B: AQ619_00670.
L-Valine <=> 3-Methyl-2-oxobutanoic acid. L-Valine + 2-Oxoglutarate <=> 3-Methyl-2-oxobutanoic acid + L-Glutamate (R01214, EC 2.6.1.42). Catalysed by branched-chain amino acid aminotransferase: AQ619_05060.
L-Valine <=> 3-Methyl-2-oxobutanoic acid. L-Valine + H2O + NAD+ <=> 3-Methyl-2-oxobutanoic acid + Ammonia + NADH + H+ (R01434, EC 1.4.1.9). Catalysed by leucine dehydrogenase: AQ619_11695.
2-Methyl-3-oxopropanoate => Propanoyl-CoA. 2-Methyl-3-oxopropanoate + CoA + NAD+ <=> Propanoyl-CoA + CO2 + NADH + H+ (R00922, EC 1.2.1.27). Catalysed by malonate-semialdehyde dehydrogenase (acetylating) / methylmalonate-semialdehyde dehydrogenase: AQ619_06080.
L-Isoleucine <=> (S)-3-Methyl-2-oxopentanoic acid. L-Isoleucine + 2-Oxoglutarate <=> (S)-3-Methyl-2-oxopentanoic acid + L-Glutamate (R02199, EC 2.6.1.42). Catalysed by branched-chain amino acid aminotransferase: AQ619_05060.
L-3-Aminoisobutanoate <=> (S)-Methylmalonate semialdehyde. L-Alanine + (S)-Methylmalonate semialdehyde <=> Pyruvate + L-3-Aminoisobutanoate (R04187, EC 2.6.1.18). Catalysed by beta-alanine--pyruvate transaminase: AQ619_14555.

Name of this pathway: Valine, leucine and isoleucine degradation - Caulobacter henricii
KEGG pathway chq00280
Class: Metabolism > Amino acid metabolism

Modules complete in this genome
Propanoyl-CoA metabolism, propanoyl-CoA => succinyl-CoA (M00741)
